# Protein homeostasis > ubiquitin-proteasome system > 26S proteasome > 20S core particle > beta-type components > component beta type-6

Organism: Zea mays
Source: MapMan bin assignment (PLAZA 5.0)

Genes assigned to this bin (4):
Zm00001eb355470, LOC103632974, LOC100286342, LOC100280821

Identifier: 19.2.5.1.2.6
Parent bin: Protein homeostasis > ubiquitin-proteasome system > 26S proteasome > 20S core particle > beta-type components
